L-histidine degradation into L-glutamate in Arenimonas metalli CF5-1

Class: Amino-acid degradation. Proteins placed by automatic annotation (unreviewed entries).

Sub-pathway: N-formimidoyl-L-glutamate from L-histidine
Step 2 of 3: urocanate hydratase (EC 4.2.1.49). Genes: hutU (N787_05705, A0A091AN06)
  4-imidazolone-5-propanoate = trans-urocanate + H2O [RHEA:13101]
Step 3 of 3: imidazolonepropionase (EC 3.5.2.7). Genes: hutI (N787_05725, A0A091AR10)
  4-imidazolone-5-propanoate + H2O = N-formimidoyl-L-glutamate [RHEA:23660]
